Pathway: Aminoacyl-tRNA biosynthesis - Vibrio aquimaris
KEGG pathway vaq00970
Organism: Vibrio aquimaris (Prokaryotes > Bacteria > other Gammaproteobacteria > Vibrio)
Projected from a reference pathway through KEGG orthologs, so not all of it need apply to this organism.
Only part of this genome's gene assignments is listed here.
Class: Genetic Information Processing > Translation

Reactions:
L-Tyrosine => L-Tyrosyl-tRNA(Tyr). ATP + L-Tyrosine + tRNA(Tyr) <=> AMP + Diphosphate + L-Tyrosyl-tRNA(Tyr) (R02918, EC 6.1.1.1). Catalysed by tyrosyl-tRNA synthetase: tyrS (FIV01_12120).
L-Alanine => L-Alanyl-tRNA. ATP + L-Alanine + tRNA(Ala) <=> AMP + Diphosphate + L-Alanyl-tRNA (R03038, EC 6.1.1.7). Catalysed by alanyl-tRNA synthetase: FIV01_03150, alaS (FIV01_12680).
L-Arginine => L-Arginyl-tRNA(Arg). ATP + L-Arginine + tRNA(Arg) <=> AMP + Diphosphate + L-Arginyl-tRNA(Arg) (R03646, EC 6.1.1.19). Catalysed by arginyl-tRNA synthetase: argS (FIV01_10460).
L-Asparagine => L-Asparaginyl-tRNA(Asn). ATP + L-Asparagine + tRNA(Asn) <=> AMP + Diphosphate + L-Asparaginyl-tRNA(Asn) (R03648, EC 6.1.1.22). Catalysed by asparaginyl-tRNA synthetase: asnS (FIV01_08660).
L-Cysteine => L-Cysteinyl-tRNA(Cys). ATP + L-Cysteine + tRNA(Cys) <=> AMP + Diphosphate + L-Cysteinyl-tRNA(Cys) (R03650, EC 6.1.1.16). Catalysed by cysteinyl-tRNA synthetase: cysS (FIV01_05340).
L-Glutamine => Glutaminyl-tRNA. ATP + L-Glutamine + tRNA(Gln) <=> AMP + Diphosphate + Glutaminyl-tRNA (R03652, EC 6.1.1.18). Catalysed by glutaminyl-tRNA synthetase: glnS (FIV01_10980).
Glycine => Glycyl-tRNA(Gly). ATP + Glycine + tRNA(Gly) <=> AMP + Diphosphate + Glycyl-tRNA(Gly) (R03654, EC 6.1.1.14). Catalysed by glycyl-tRNA synthetase alpha chain: glyQ (FIV01_00195); glycyl-tRNA synthetase beta chain: glyS (FIV01_00190).
L-Histidine => L-Histidyl-tRNA(His). ATP + L-Histidine + tRNA(His) <=> AMP + Diphosphate + L-Histidyl-tRNA(His) (R03655, EC 6.1.1.21). Catalysed by histidyl-tRNA synthetase: hisS (FIV01_03130).
L-Isoleucine => L-Isoleucyl-tRNA(Ile). ATP + L-Isoleucine + tRNA(Ile) <=> AMP + Diphosphate + L-Isoleucyl-tRNA(Ile) (R03656, EC 6.1.1.5). Catalysed by isoleucyl-tRNA synthetase: ileS (FIV01_02655).
L-Leucine => L-Leucyl-tRNA. ATP + L-Leucine + tRNA(Leu) <=> AMP + Diphosphate + L-Leucyl-tRNA (R03657, EC 6.1.1.4). Catalysed by leucyl-tRNA synthetase: leuS (FIV01_03590).
L-Lysine => L-Lysyl-tRNA. ATP + L-Lysine + tRNA(Lys) <=> AMP + Diphosphate + L-Lysyl-tRNA (R03658, EC 6.1.1.6). Catalysed by lysyl-tRNA synthetase, class II: lysS (FIV01_12025).
L-Methionine => L-Methionyl-tRNA. ATP + L-Methionine + tRNA(Met) <=> AMP + Diphosphate + L-Methionyl-tRNA (R03659, EC 6.1.1.10). Catalysed by methionyl-tRNA synthetase: metG1 (FIV01_04885), metG2 (FIV01_05070).
L-Methionyl-tRNA + 10-Formyltetrahydrofolate <=> Tetrahydrofolate + N-Formylmethionyl-tRNA (R03940, EC 2.1.2.9). Catalysed by methionyl-tRNA formyltransferase: arnA (FIV01_00035), fmt (FIV01_00315).
L-Phenylalanine => L-Phenylalanyl-tRNA(Phe). ATP + L-Phenylalanine + tRNA(Phe) <=> AMP + Diphosphate + L-Phenylalanyl-tRNA(Phe) (R03660, EC 6.1.1.20). Catalysed by phenylalanyl-tRNA synthetase alpha chain: pheS (FIV01_06400); phenylalanyl-tRNA synthetase beta chain: pheT (FIV01_06405).
L-Proline => L-Prolyl-tRNA(Pro). ATP + L-Proline + tRNA(Pro) <=> AMP + Diphosphate + L-Prolyl-tRNA(Pro) (R03661, EC 6.1.1.15). Catalysed by prolyl-tRNA synthetase: proS (FIV01_11090).
L-Serine => L-Seryl-tRNA(Ser). ATP + L-Serine + tRNA(Ser) <=> AMP + Diphosphate + L-Seryl-tRNA(Ser) (R03662, EC 6.1.1.11). Catalysed by seryl-tRNA synthetase: serS (FIV01_10020).
L-Threonine => L-Threonyl-tRNA(Thr). ATP + L-Threonine + tRNA(Thr) <=> AMP + Diphosphate + L-Threonyl-tRNA(Thr) (R03663, EC 6.1.1.3). Catalysed by threonyl-tRNA synthetase: thrS (FIV01_20070).
L-Tryptophan => L-Tryptophanyl-tRNA(Trp). ATP + L-Tryptophan + tRNA(Trp) <=> AMP + Diphosphate + L-Tryptophanyl-tRNA(Trp) (R03664, EC 6.1.1.2). Catalysed by tryptophanyl-tRNA synthetase: trpS1 (FIV01_01180), trpS2 (FIV01_20335).
L-Valine => L-Valyl-tRNA(Val). ATP + L-Valine + tRNA(Val) <=> AMP + Diphosphate + L-Valyl-tRNA(Val) (R03665, EC 6.1.1.9). Catalysed by valyl-tRNA synthetase: valS (FIV01_12725).
L-Aspartate => L-Aspartyl-tRNA(Asp). tRNA(Asp) + L-Aspartate + ATP <=> L-Aspartyl-tRNA(Asp) + Diphosphate + AMP (R05577, EC 6.1.1.12). Catalysed by aspartyl-tRNA synthetase: aspS (FIV01_05500).
L-Glutamate => L-Glutamyl-tRNA(Glu). tRNA(Glu) + L-Glutamate + ATP <=> L-Glutamyl-tRNA(Glu) + Diphosphate + AMP (R05578, EC 6.1.1.17). Catalysed by glutamyl-tRNA synthetase: gltX (FIV01_03775).
L-Serine => L-Seryl-tRNA(Sec). ATP + L-Serine + tRNA(Sec) <=> AMP + Diphosphate + L-Seryl-tRNA(Sec) (R08218, EC 6.1.1.11). Catalysed by seryl-tRNA synthetase: serS.

Other genes on the map:
FIV01_00390: tRNA-Ala [K14218]
FIV01_02790: tRNA-Ala [K14218]
FIV01_13075: tRNA-Ala [K14218]
FIV01_13995: tRNA-Ala [K14218]
FIV01_14580: tRNA-Ala [K14218]
FIV01_03785: tRNA-Arg [K14219]
FIV01_10235: tRNA-Arg [K14219]
FIV01_12630: tRNA-Arg [K14219]
FIV01_12635: tRNA-Arg [K14219]
FIV01_12640: tRNA-Arg [K14219]
FIV01_12645: tRNA-Arg [K14219]
FIV01_12650: tRNA-Arg [K14219]
FIV01_12660: tRNA-Arg [K14219]
FIV01_14215: tRNA-Arg [K14219]
FIV01_01845: tRNA-Asn [K14220]
FIV01_01855: tRNA-Asn [K14220]
FIV01_01870: tRNA-Asn [K14220]
FIV01_04790: tRNA-Asn [K14220]
FIV01_02805: tRNA-Asp [K14221]
FIV01_12565: tRNA-Asp [K14221]
FIV01_13025: tRNA-Asp [K14221]
FIV01_13690: tRNA-Asp [K14221]
FIV01_13980: tRNA-Asp [K14221]
FIV01_14565: tRNA-Asp [K14221]
FIV01_06360: tRNA-Cys [K14222]
FIV01_15940: tRNA-Cys [K14222]
FIV01_03900: tRNA-Gln [K14223]
FIV01_03910: tRNA-Gln [K14223]
FIV01_03935: tRNA-Gln [K14223]
FIV01_03945: tRNA-Gln [K14223]
FIV01_03955: tRNA-Gln [K14223]
FIV01_03975: tRNA-Gln [K14223]
FIV01_00380: tRNA-Glu [K14224]
FIV01_13050: tRNA-Glu [K14224]
FIV01_13070: tRNA-Glu [K14224]
FIV01_13715: tRNA-Glu [K14224]
FIV01_01275: tRNA-Gly [K14225]
FIV01_01390: tRNA-Gly [K14225]
FIV01_01400: tRNA-Gly [K14225]
FIV01_01410: tRNA-Gly [K14225]
FIV01_06365: tRNA-Gly [K14225]
FIV01_06375: tRNA-Gly [K14225]
FIV01_16410: tRNA-Gly [K14225]
FIV01_14200: tRNA-His [K14226]
FIV01_14210: tRNA-His [K14226]
FIV01_02785: tRNA-Ile [K14227]
FIV01_14000: tRNA-Ile [K14227]
FIV01_14585: tRNA-Ile [K14227]
FIV01_03905: tRNA-Leu [K14228]
FIV01_03915: tRNA-Leu [K14228]
FIV01_03920: tRNA-Leu [K14228]
FIV01_03930: tRNA-Leu [K14228]
FIV01_03940: tRNA-Leu [K14228]
FIV01_03950: tRNA-Leu [K14228]
FIV01_03960: tRNA-Leu [K14228]
FIV01_03965: tRNA-Leu [K14228]
FIV01_03980: tRNA-Leu [K14228]
FIV01_06370: tRNA-Leu [K14228]
FIV01_12005: tRNA-Leu [K14228]
FIV01_12595: tRNA-Leu [K14228]
FIV01_15945: tRNA-Leu [K14228]
FIV01_00385: tRNA-Lys [K14229]
FIV01_13045: tRNA-Lys [K14229]
FIV01_13710: tRNA-Lys [K14229]
FIV01_01385: tRNA-Met [K14230]
FIV01_01395: tRNA-Met [K14230]
FIV01_01405: tRNA-Met [K14230]
FIV01_01415: tRNA-Met [K14230]
FIV01_03895: tRNA-Met [K14230]
FIV01_03925: tRNA-Met [K14230]
FIV01_03970: tRNA-Met [K14230]
FIV01_03985: tRNA-Met [K14230]
FIV01_12000: tRNA-Met [K14230]
FIV01_12525: tRNA-Met [K14230]
FIV01_01865: tRNA-Phe [K14231]
FIV01_01875: tRNA-Phe [K14231]
FIV01_01885: tRNA-Phe [K14231]
FIV01_05010: tRNA-Pro [K14232]
FIV01_14195: tRNA-Pro [K14232]
FIV01_14205: tRNA-Pro [K14232]
FIV01_00410: tRNA-Ser [K14233]
FIV01_04985: tRNA-Ser [K14233]
FIV01_05715: tRNA-Ser [K14233]
FIV01_12655: tRNA-Ser [K14233]
FIV01_12665: tRNA-Ser [K14233]
FIV01_01265: tRNA-Thr [K14234]
FIV01_01280: tRNA-Thr [K14234]
FIV01_01850: tRNA-Thr [K14234]
FIV01_01860: tRNA-Thr [K14234]
FIV01_01880: tRNA-Thr [K14234]
FIV01_12575: tRNA-Thr [K14234]
FIV01_02810: tRNA-Trp [K14235]
FIV01_14560: tRNA-Trp [K14235]
FIV01_01270: tRNA-Tyr [K14236]
FIV01_03490: tRNA-Tyr [K14236]
FIV01_03495: tRNA-Tyr [K14236]
FIV01_03500: tRNA-Tyr [K14236]
FIV01_03505: tRNA-Tyr [K14236]
FIV01_00395: tRNA-Val [K14237]
FIV01_07745: tRNA-Val [K14237]
FIV01_07750: tRNA-Val [K14237]
FIV01_13040: tRNA-Val [K14237]
FIV01_13705: tRNA-Val [K14237]
